L-tryptophan degradation via kynurenine pathway in Streptosporangium roseum DSM 43021

Class: Amino-acid degradation. Proteins placed by automatic annotation (unreviewed entries).

Sub-pathway: L-kynurenine from L-tryptophan
Step 1 of 2: tryptophan 2,3-dioxygenase (EC 1.13.11.11). Genes: kynA (Sros_6248, D2AYJ2), kynA (Sros_6949, D2B7C5)
  L-tryptophan + O2 = N-formyl-L-kynurenine [RHEA:24536]
